One subsystem of 61622 (GEMsforTrophicLevels), a genome-scale metabolic model of Rhinopithecus roxellana: 12 reactions.

1. Binding of Betaglucans with Glycocholate
   glycocholate + Beta-Glucans → Beta Glucan-Glycocholate Complex  (extracellular)
   Evidence: PMID 17251929

2. Binding of Betaglucans with Taurocholate
   taurocholate + Beta-Glucans → Beta Glucan-Taurocholic Acid Complex  (extracellular)
   Evidence: PMID 17251929

3. Binding of Betaglucans with Taurodeoxycholate
   Beta-Glucans + taurodeoxycholate → Beta Glucan-Taurodeoxycholic Acid Complex  (extracellular)
   Evidence: PMID 17251929

4. Binding of Guar Gums with Deoxyxholic Acid
   3alpha,12alpha-dihydroxy-5beta-cholanate + Gums → Guar Gum-Deoxyxholic Acid Complex  (extracellular)
   Evidence: PMID 21611850, 7825524

5. Binding of Guar Gums with Glycocholate
   glycocholate + Gums → Guar Gum-Glycocholate Complex  (extracellular)
   Evidence: PMID 21611850, 7825524

6. Binding of Guar Gums with Taurocholate
   taurocholate + Gums → Guar Gum-Taurocholic Acid Complex  (extracellular)
   Evidence: PMID 21611850, 7825524

7. Binding of Pectins with Deoxycholic Acid
   H+ + 3alpha,12alpha-dihydroxy-5beta-cholanate + Pectin → Pectin-Deoxycholic Acid Complex  (extracellular)
   Evidence: PMID 16925468, 12537466, 9808647

8. Binding of Pectins with Glycocholate
   glycocholate + H+ + Pectin → Pectin-Glycocholate Complex  (extracellular)
   Evidence: PMID 16925468, 12537466, 9808647

9. Binding of Pectins with Taurocholate
   H+ + taurocholate + Pectin → Pectin-Taurocholic Acid Complex  (extracellular)
   Evidence: PMID 16925468, 12537466, 9808647

10. Binding of Psyllium with Glycocholate
   glycocholate + Psyllium → Psillium-Glycocholic Acid Complex  (extracellular)

11. Binding of Psyllium with Taurocholate
   taurocholate + Psyllium → Psyllium-Taurocholic Acid Complex  (extracellular)

12. Binding of Psyllium with Taurodeoxycholate
   taurodeoxycholate + Psyllium → Psyllium-Taurodeoxycholic Acid Complex  (extracellular)

Subsystem: Dietary fiber binding